MapMan bin: Cell wall organisation > sporopollenin > biosynthesis > hydroxyalkyl alpha-pyrone synthase
Species: Phyllostachys edulis
Database: MapMan bin assignment (PLAZA 5.0)
Identifier: 21.8.1.5
Parent bin: Cell wall organisation > sporopollenin > biosynthesis

Genes assigned to this bin (4):
- PH02Gene11618
- PH02Gene37360
- PH02Gene30447
- PH02Gene24703
